MapMan bin: Redox homeostasis > ascorbate-based redox regulation > ascorbate metabolism > L-galactose biosynthesis pathway > L-galactono-1,4-lactone dehydrogenase (GLDH)
Species: Oryza sativa Japonica Group
Database: MapMan bin assignment (MapMan store resource 541)
Identifier: 10.5.8.1.8
Parent bin: Redox homeostasis > ascorbate-based redox regulation > ascorbate metabolism > L-galactose biosynthesis pathway

Genes assigned to this bin (2):
- LOC4349749 (L-galactono-1,4-lactone dehydrogenase 1, mitochondrial-like)
- LOC4351464 (L-galactono-1,4-lactone dehydrogenase 2, mitochondrial-like)
